A KEGG organism pathway
Organism: Cryobacterium sp. LW097 (Prokaryotes > Bacteria > Actinomycetota > Cryobacterium)
Derived from the reference map by orthology, which does not show that the pathway is active here.

[Reactions]
* 1-Acyl-sn-glycerol 3-phosphate => Phosphatidate. Phosphatidate + CoA <=> 1-Acyl-sn-glycerol 3-phosphate + Acyl-CoA (R02241, EC 2.3.1.51). Catalysed by 1-acyl-sn-glycerol-3-phosphate acyltransferase: B7495_04325, B7495_07630, B7495_10430.
* sn-Glycerol 3-phosphate => Glycerol. sn-Glycerol 3-phosphate + H2O <=> Glycerol + Orthophosphate (R00841, EC 3.1.3.21). Catalysed by glycerol-1-phosphatase: B7495_05920.
* Glycerol => sn-Glycerol 3-phosphate. ATP + Glycerol <=> ADP + sn-Glycerol 3-phosphate (R00847, EC 2.7.1.30). Catalysed by glycerol kinase: glpK (B7495_02810), glpK (B7495_08440).
* Digalactosyl-diacylglycerol => 1,2-Diacyl-3-beta-D-galactosyl-sn-glycerol. Digalactosyl-diacylglycerol + H2O <=> 1,2-Diacyl-3-beta-D-galactosyl-sn-glycerol + D-Galactose (R04470, EC 3.2.1.22). Catalysed by alpha-galactosidase: B7495_12980.
* Glycerol <=> Glycerone. Glycerol + NAD+ <=> Glycerone + NADH + H+ (R01034, EC 1.1.1.6). Catalysed by glycerol dehydrogenase: B7495_18185.
* Glycerone => Glycerone phosphate. Phosphoenolpyruvate + Glycerone <=> Pyruvate + Glycerone phosphate (R01012, EC 2.7.1.121). Catalysed by phosphoenolpyruvate---glycerone phosphotransferase subunit DhaK: dhaK (B7495_05480), B7495_08450, B7495_18200; phosphoenolpyruvate---glycerone phosphotransferase subunit DhaL: dhaL (B7495_05475), dhaL (B7495_08455), dhaL (B7495_18195).
* D-Glyceraldehyde <=> D-Glycerate. D-Glyceraldehyde + NAD+ + H2O <=> D-Glycerate + NADH + H+ (R01752, EC 1.2.1.3). Catalysed by aldehyde dehydrogenase (NAD+): B7495_14240.
* D-Glycerate => 2-Phospho-D-glycerate. D-Glycerate + ATP <=> 2-Phospho-D-glycerate + ADP (R08572, EC 2.7.1.165). Catalysed by glycerate 2-kinase: B7495_01970.

This pathway is Glycerolipid metabolism - Cryobacterium sp. LW097.
KEGG pathway cry00561
Class: Metabolism > Lipid metabolism
